Protein glycosylation in Fonticula alba

Class: Protein modification. Proteins placed by automatic annotation (unreviewed entries).

Member: UDP-N-acetylglucosamine--dolichyl-phosphate N-acetylglucosaminephosphotransferase (EC 2.7.8.15). Genes: H696_04959 (A0A058Z412)
  a di-trans,poly-cis-dolichyl phosphate + UDP-N-acetyl-alpha-D-glucosamine = an N-acetyl-alpha-D-glucosaminyl-diphospho-di-trans,poly-cis-dolichol + UMP [RHEA:13289]
Member: dolichyl-phosphate beta-D-mannosyltransferase (EC 2.4.1.83). Genes: H696_00769 (A0A058ZI75)
  a di-trans,poly-cis-dolichyl phosphate + GDP-alpha-D-mannose = a di-trans,poly-cis-dolichyl beta-D-mannosyl phosphate + GDP [RHEA:21184]
Member: dolichyl-diphosphooligosaccharide--protein glycotransferase (EC 2.4.99.18). Genes: H696_04372 (A0A058Z4X5)
  a di-trans,poly-cis-dolichyl diphosphooligosaccharide + L-asparaginyl-[protein] = N(4)-(oligosaccharide-(1->4)-N-acetyl-beta-D-glucosaminyl-(1->4)-N-acetyl-beta-D-glucosaminyl)-L-asparaginyl-[protein] + a di-trans,poly-cis-dolichyl diphosphate + H(+) [RHEA:22980]
Member: GDP-Man:Man1GlcNAc2-PP-dolichol alpha-1,3-mannosyltransferase (EC 2.4.1.132); GDP-Man:Man2GlcNAc2-PP-dolichol alpha-1,6-mannosyltransferase (EC 2.4.1.257). Genes: H696_03864 (A0A058Z5A7)
  a beta-D-Man-(1->4)-beta-D-GlcNAc-(1->4)-alpha-D-GlcNAc-diphospho-di-trans,poly-cis-dolichol + GDP-alpha-D-mannose = an alpha-D-Man-(1->3)-beta-D-Man-(1->4)-beta-D-GlcNAc-(1->4)-alpha-D-GlcNAc-diphospho-di-trans,poly-cis-dolichol + GDP + H(+) [RHEA:29515]
  an alpha-D-Man-(1->3)-beta-D-Man-(1->4)-beta-D-GlcNAc-(1->4)-alpha-D-GlcNAc-diphospho-di-trans,poly-cis-dolichol + GDP-alpha-D-mannose = an alpha-D-Man-(1->3)-[alpha-D-Man-(1->6)]-beta-D-Man-(1->4)-beta-D-GlcNAc-(1->4)-alpha-D-GlcNAc-diphospho-di-trans,poly-cis-dolichol + GDP + H(+) [RHEA:29519]
Member: dolichyl-phosphate-mannose--protein mannosyltransferase (EC 2.4.1.109). Genes: H696_01394 (A0A058ZEV2)
  a di-trans,poly-cis-dolichyl beta-D-mannosyl phosphate + L-threonyl-[protein] = 3-O-(alpha-D-mannosyl)-L-threonyl-[protein] + a di-trans,poly-cis-dolichyl phosphate + H(+) [RHEA:53396]
  a di-trans,poly-cis-dolichyl beta-D-mannosyl phosphate + L-seryl-[protein] = 3-O-(alpha-D-mannosyl)-L-seryl-[protein] + a di-trans,poly-cis-dolichyl phosphate + H(+) [RHEA:17377]
Other members. Genes: H696_06276 (A0A058YZ87), H696_04254 (A0A058Z3X0), H696_04504 (A0A058Z483), H696_05034 (A0A058Z496), H696_01189 (A0A058ZCV6), H696_01677 (A0A058ZD19), H696_01376 (A0A058ZEU1), H696_01703 (A0A058ZFQ6), H696_00426 (A0A058ZFX0), H696_00568 (A0A058ZGG4)
